Glutamate metabolism in Acidovorax avenae subsp avenae ATCC 19860
Subsystem of EMBL GEMs Acidovorax avenae subsp avenae ATCC 19860, a genome-scale metabolic model of Acidovorax avenae subsp avenae ATCC 19860. It holds 6 reactions and 6 genes.
The model file names no subsystems; reactions are grouped by the subsystem or pathway that their identifiers have in BiGG, VMH, KEGG or MetaCyc, so a group may be only a fragment of its pathway.

1. Glutaminase, EC 6.3.5.5
   L-Glutamine + H2O => L-Glutamate + Ammonium  (periplasm)
   Genes: WP_013595060.1

2. Glutamine synthetase, EC 6.3.1.2
   ATP + L-Glutamate + Ammonium => ADP + L-Glutamine + H+ + Phosphate  (cytosol)
   Genes: WP_013593927.1

3. Glutaminase, EC 6.3.5.5
   L-Glutamine + H2O => L-Glutamate + Ammonium  (cytosol)
   Genes: WP_013596416.1

4. Glutamate dehydrogenase  NAD, EC 1.4.1.4
   L-Glutamate + H2O + NAD+ => 2-Oxoglutarate + H+ + NADH + Ammonium  (cytosol)
   Genes: WP_013592737.1

5. Glutamate dehydrogenase (NADP), EC 1.4.1.4
   L-Glutamate + H2O + NADP+ <=> 2-Oxoglutarate + H+ + NADPH + Ammonium  (cytosol)
   Genes: WP_013592737.1

6. Glutamate synthase (NADPH), EC 1.4.1.13
   2-Oxoglutarate + L-Glutamine + H+ + NADPH => 2 L-Glutamate + NADP+  (cytosol)
   Genes: WP_013593444.1 and WP_013593445.1

Genes: WP_013593927.1, WP_013592737.1, WP_013596416.1, WP_013595060.1, WP_013593444.1, WP_013593445.1